Organism: Selaginella moellendorffii
Source: MapMan bin assignment (PLAZA 5.0)

Genes assigned to this bin (1):
- SMO304G0118

MapMan bin: Amino acid metabolism > biosynthesis > aspartate family > aspartate-derived amino acids > isoleucine > ketol-acid reductoisomerase
Identifier: 4.1.2.2.8.4
Parent bin: Amino acid metabolism > biosynthesis > aspartate family > aspartate-derived amino acids > isoleucine
